Pyrimidine metabolism in Roseburia sp. CAG:45 & sp. 2789STDY5608886 (metagenomic species pangenome msp_0057)
Subsystem of Gut microbiome atlas model msp_0057, a genome-scale metabolic model of Roseburia sp. CAG:45 & sp. 2789STDY5608886 (metagenomic species pangenome msp_0057). It holds 46 reactions.
The model file names no subsystems; reactions are grouped by the subsystem or pathway that their identifiers have in BiGG, VMH, KEGG or MetaCyc, so a group may be only a fragment of its pathway.

- H2O + CMP <-> ribose-5-phosphate + Cytosine in the cytosol. Cytidine-5'-monophosphate phosphoribo(deoxyribo)hydrolase (EC 3.2.2.10), no gene assigned.
- Phosphate + H+ + Cytidine <-> Cytosine + Ribose 1-phosphate in the cytosol. Cytidine:orthophosphate alpha-D-ribosyltransferase (EC 2.4.2.2), no gene assigned.
- Phosphate + H+ + Uridine <-> Uracil + Ribose 1-phosphate in the cytosol. Uridine:orthophosphate ribosyltransferase (EC 2.4.2.2, 2.4.2.3), no gene assigned.
- Uracil + PRPP -> PPi + UMP in the cytosol. UMP:pyrophosphate phosphoribosyltransferase (EC 2.4.2.9), no gene assigned.
- ATP + UMP <-> ADP + UDP in the cytosol. ATP:nucleoside-phosphate phosphotransferase (EC 2.7.4.4, 2.7.4.14, 2.7.4.22, 2.7.4.-), no gene assigned.
- H2O + UMP -> Phosphate + H+ + Uridine in the cytosol. Uridine 5'-monophosphate phosphohydrolase (EC 3.1.3.5, 3.1.3.5), no gene assigned.
- ATP + Uridine -> ADP + UMP in the cytosol. ATP:uridine 5'-phosphotransferase (EC 2.7.1.48), no gene assigned.
- H+ + Orotidylic acid <-> CO2 + UMP in the cytosol. Orotidine-5'-phosphate carboxy-lyase (EC 4.1.1.23), no gene assigned.
- UTP + Uridine -> UDP + UMP in the cytosol. UTP:uridine 5'-phosphotransferase (EC 2.7.1.48), no gene assigned.
- GTP + Uridine -> GDP + UMP in the cytosol. GTP:uridine 5'-phosphotransferase (EC 2.7.1.48), no gene assigned.
- ITP + Uridine -> IDP + UMP in the cytosol. ITP:uridine 5'-phosphotransferase (EC 2.7.1.48), no gene assigned.
- dGTP + Uridine -> UMP + dGDP in the cytosol. dGTP:uridine 5'-phosphotransferase (EC 2.7.1.48), no gene assigned.
- Uridine + dUTP -> UMP + dUDP in the cytosol. dUTP:uridine 5'-phosphotransferase (EC 2.7.1.48), no gene assigned.
- ATP + dUMP <-> ADP + dUDP in the cytosol. ATP:dTMP phosphotransferase (EC 2.7.4.4, 2.7.4.9), no gene assigned.
- Phosphate + H+ + Deoxyuridine <-> Uracil + deoxyribose-1-phosphate in the cytosol. deoxyuridine:orthophosphate 2-deoxy-D-ribosyltransferase (EC 2.4.2.1, 2.4.2.4, 2.4.2.23, 2.4.2.2), no gene assigned.
- Phosphate + H+ + Thymidine <-> Thymine + deoxyribose-1-phosphate in the cytosol. Thymidine:orthophosphate deoxyribosyltransferase (EC 2.4.2.4), no gene assigned.
- H2O + CMP -> Phosphate + H+ + Cytidine in the cytosol. Cytidine-5'-monophosphate phosphohydrolase (EC 3.1.3.5, 3.1.3.5), no gene assigned.
- ATP + Cytidine -> ADP + CMP in the cytosol. ATP:cytidine 5'-phosphotransferase (EC 2.7.1.48), no gene assigned.
- UTP + Cytidine -> UDP + CMP in the cytosol. UTP:cytidine 5'-phosphotransferase (EC 2.7.1.48), no gene assigned.
- GTP + Cytidine -> GDP + CMP in the cytosol. GTP:cytidine 5'-phosphotransferase (EC 2.7.1.48), no gene assigned.
- ITP + Cytidine -> CMP + IDP in the cytosol. ITP:cytidine 5'-phosphotransferase (EC 2.7.1.48), no gene assigned.
- H2O + H+ + Cytidine -> NH3 + Uridine in the cytosol. Cytidine aminohydrolase (EC 3.5.4.5), no gene assigned.
- dGTP + Cytidine -> CMP + dGDP in the cytosol. dGTP:cytidine 5'-phosphotransferase (EC 2.7.1.48), no gene assigned.
- dUTP + Cytidine -> CMP + dUDP in the cytosol. dUTP:cytidine 5'-phosphotransferase (EC 2.7.1.48), no gene assigned.
- ATP + CMP <-> ADP + CDP in the cytosol. ATP:CMP phosphotransferase (EC 2.7.4.14), no gene assigned.
- H2O + 2 ATP + L-Glutamine + H2CO3 -> 2 ADP + Phosphate + L-Glutamate + H+ + Carbamoylphosphate in the cytosol. Carbon-dioxide:L-glutamine amido-ligase (ADP-forming, (EC 6.3.5.5), no gene assigned.
- L-Aspartate + Carbamoylphosphate -> Phosphate + 2 H+ + N-Carbamoyl-L-aspartate in the cytosol. Carbamoyl-phosphate:L-aspartate carbamoyltransferase (EC 2.1.3.2), no gene assigned.
- H2O + S-Dihydroorotate <-> H+ + N-Carbamoyl-L-aspartate in the cytosol. (S)-Dihydroorotate amidohydrolase (EC 3.5.2.3), no gene assigned.
- H2O + UppppU -> UTP + UMP in the cytosol. P1,P4-Bis(5'-nucleosyl)-tetraphosphate nucleotidohydrolase (EC 3.6.1.17), no gene assigned.
- ATP + NH3 + UTP <-> ADP + Phosphate + CTP + 2 H+ in the cytosol. UTP:ammonia ligase(ADP-forming) (EC 6.3.4.2), no gene assigned.
- H2O + CTP + H+ -> NH3 + UTP in the cytosol. CTP aminohydrolase (EC 3.5.4.13), no gene assigned.
- H2O + ATP + L-Glutamine + UTP -> ADP + Phosphate + L-Glutamate + CTP + 2 H+ in the cytosol. UTP:ammonia ligase(ADP-forming) (EC 6.3.4.2), no gene assigned.
- UTP + trdrd -> H2O + dUTP + trdox in the cytosol. Ribonucleotide reductase: UTP (EC 1.17.4.2), no gene assigned.
- H2O + dUTP -> PPi + dUMP in the cytosol. dUTP nucleotidohydrolase (EC 3.6.1.19, 3.6.1.23), no gene assigned.
- H2O + dUMP -> Phosphate + H+ + Deoxyuridine in the cytosol. 5'-nucleotidase (dUMP) (EC 3.1.3.5, 3.1.3.5), no gene assigned.
- ATP + Deoxyuridine -> ADP + dUMP in the cytosol. ATP:deoxyuridine 5'-phosphotransferase (EC 2.7.1.21), no gene assigned.
- NADH + H+ + Orotate -> NAD + S-Dihydroorotate in the cytosol. (S)-Dihydroorotate:(acceptor) oxidoreductase (EC 1.3.1.14, 1.3.99.11, 1.3.3.2), no gene assigned.
- PRPP + Orotate -> PPi + Orotidylic acid in the cytosol. Orotidine-5'-phosphate:pyrophosphate phosphoribosyltransferase (EC 2.4.2.10), no gene assigned.
- ATP + dTMP <-> ADP + dTDP in the cytosol. ATP:dTMP phosphotransferase (EC 2.7.4.12, 2.7.4.9), no gene assigned.
- H2O + H+ + Deoxycytidine -> NH3 + Deoxyuridine in the cytosol. Deoxycytidine aminohydrolase (EC 3.5.4.14, 3.5.4.5), no gene assigned.
- H2O + 2',3'-Cyclic UMP -> 3'-UMP in the cytosol. 2',3'-Cyclic UMP 3'-nucleotidohydrolase (EC 3.1.4.16), no gene assigned.
- H2O + 3'-UMP -> Phosphate + H+ + Uridine in the cytosol. Uridine 3'-monophosphate phosphohydrolase (EC 3.1.3.6), no gene assigned.
- H2O + 2',3'-Cyclic CMP -> 3'-CMP in the cytosol. 2',3'-Cyclic CMP 3'-nucleotidohydrolase (EC 3.1.4.16), no gene assigned.
- H2O + 3'-CMP -> Phosphate + H+ + Cytidine in the cytosol. Cytidine 3'-phosphate phosphohydrolase (EC 3.1.3.6), no gene assigned.
- NADP + trdrd -> NADPH + H+ + trdox in the cytosol. TRDR (EC 1.6.4.5, 1.8.1.9), no gene assigned.
- UDP + trdrd -> H2O + dUDP + trdox in the cytosol. 2'-Deoxyuridine 5'-diphosphate:oxidized-thioredoxin (EC 1.17.4.1), no gene assigned.